Coenzyme A biosynthesis in Pseudomonas trivialis

Class: Cofactor biosynthesis. Proteins placed by automatic annotation (unreviewed entries).

Sub-pathway: CoA from (R)-pantothenate
Step 1 of 5: pantothenate kinase (EC 2.7.1.33). Genes: coaX (AA957_17345, A0A0H5ATW2)
  (R)-pantothenate + ATP = (R)-4'-phosphopantothenate + ADP + H(+) [RHEA:16373]
Step 3 of 5: phosphopantothenoylcysteine decarboxylase (EC 4.1.1.36); phosphopantothenate--cysteine ligase (CTP) (EC 6.3.2.5). Genes: coaBC (AA957_15210, A0A0H5ASU4)
  N-[(R)-4-phosphopantothenoyl]-L-cysteine + H(+) = (R)-4'-phosphopantetheine + CO2 [RHEA:16793]
  (R)-4'-phosphopantothenate + L-cysteine + CTP = N-[(R)-4-phosphopantothenoyl]-L-cysteine + CMP + diphosphate + H(+) [RHEA:19397]
Step 4 of 5: pantetheine-phosphate adenylyltransferase (EC 2.7.7.3). Genes: coaD (AA957_16110, A0A0H5AC18)
  (R)-4'-phosphopantetheine + ATP + H(+) = 3'-dephospho-CoA + diphosphate [RHEA:19801]
Step 5 of 5: dephospho-CoA kinase (EC 2.7.1.24). Genes: coaE (AA957_10040, A0A0H5AA15)
  3'-dephospho-CoA + ATP = ADP + CoA + H(+) [RHEA:18245]
